One carbon pool by folate - Humibacter sp. BT305
KEGG pathway hum00670
Organism: Humibacter sp. BT305 (Prokaryotes > Bacteria > Actinomycetota > Humibacter)
Genes are placed on KEGG's reference pathway by orthology. The organism may not use every step.
Class: Metabolism > Metabolism of cofactors and vitamins

## C1-unit interconversion, prokaryotes (module M00140, partly present)
1) Tetrahydrofolate <=> 5,10-Methylenetetrahydrofolate. 5,10-Methylenetetrahydrofolate + Glycine + H2O <=> Tetrahydrofolate + L-Serine (R00945, EC 2.1.2.1). Catalysed by glycine hydroxymethyltransferase: DVJ78_15685.
2) 5,10-Methylenetetrahydrofolate <=> 5,10-Methenyltetrahydrofolate. 5,10-Methylenetetrahydrofolate + NADP+ <=> 5,10-Methenyltetrahydrofolate + NADPH (R01220, EC 1.5.1.5). Catalysed by methylenetetrahydrofolate dehydrogenase (NADP+) / methenyltetrahydrofolate cyclohydrolase: DVJ78_15680.
3) 5,10-Methenyltetrahydrofolate <=> 10-Formyltetrahydrofolate. 5,10-Methenyltetrahydrofolate + H2O <=> 10-Formyltetrahydrofolate + H+ (R01655, EC 3.5.4.9). Catalysed by methylenetetrahydrofolate dehydrogenase (NADP+) / methenyltetrahydrofolate cyclohydrolase: DVJ78_15680.
4) 10-Formyltetrahydrofolate <=> Tetrahydrofolate. Reaction R00943. No gene is listed for this step.

## Further reactions
- Tetrahydrofolate <=> 5,10-Methylenetetrahydrofolate. [Protein]-S8-aminomethyldihydrolipoyllysine + Tetrahydrofolate <=> Dihydrolipoylprotein + 5,10-Methylenetetrahydrofolate + Ammonia (R04125, EC 2.1.2.10). Catalysed by glycine cleavage system T protein (aminomethyltransferase): gcvT (DVJ78_09780).
- 5,10-Methylenetetrahydrofolate <=> Dihydrofolate. dUMP + 5,10-Methylenetetrahydrofolate <=> Dihydrofolate + dTMP (R02101, EC 2.1.1.45). Catalysed by thymidylate synthase: DVJ78_16410.
- Dihydrofolate <=> Tetrahydrofolate. Tetrahydrofolate + NAD+ <=> Dihydrofolate + NADH + H+ (R00936, EC 1.5.1.3). Catalysed by dihydrofolate reductase: DVJ78_16415.
- Dihydrofolate <=> Tetrahydrofolate. Tetrahydrofolate + NADP+ <=> Dihydrofolate + NADPH + H+ (R00939, EC 1.5.1.3). Catalysed by dihydrofolate reductase: DVJ78_16415.
- 5,10-Methenyltetrahydrofolate => Folinic acid. Folinic acid <=> 5,10-Methenyltetrahydrofolate + H2O (R02300, EC 2.1.2.10). Catalysed by glycine cleavage system T protein (aminomethyltransferase): gcvT.
- Folinic acid => 5,10-Methenyltetrahydrofolate. ATP + Folinic acid + H+ <=> ADP + Orthophosphate + 5,10-Methenyltetrahydrofolate (R02301, EC 6.3.3.2). Catalysed by 5-formyltetrahydrofolate cyclo-ligase: DVJ78_15275.
- 5,10-Methenyltetrahydrofolate => Tetrahydrofolate. 5'-Phosphoribosylglycinamide + 5,10-Methenyltetrahydrofolate + H2O <=> 5'-Phosphoribosyl-N-formylglycinamide + Tetrahydrofolate (R04326, EC 2.1.2.2). Catalysed by phosphoribosylglycinamide formyltransferase 1: DVJ78_15810.
- 10-Formyltetrahydrofolate => Tetrahydrofolate. 10-Formyltetrahydrofolate + H2O <=> Formate + Tetrahydrofolate (R00944, EC 3.5.1.10). Catalysed by formyltetrahydrofolate deformylase: purU (DVJ78_15695).
- 10-Formyltetrahydrofolate => Tetrahydrofolate. L-Methionyl-tRNA + 10-Formyltetrahydrofolate <=> Tetrahydrofolate + N-Formylmethionyl-tRNA (R03940, EC 2.1.2.9). Catalysed by methionyl-tRNA formyltransferase: fmt (DVJ78_11545).
- 10-Formyltetrahydrofolate <=> Tetrahydrofolate. 10-Formyltetrahydrofolate + 5'-Phosphoribosylglycinamide <=> Tetrahydrofolate + 5'-Phosphoribosyl-N-formylglycinamide (R04325, EC 2.1.2.2). Catalysed by phosphoribosylglycinamide formyltransferase 1: DVJ78_15810.
- 10-Formyltetrahydrofolate <=> Tetrahydrofolate. 10-Formyltetrahydrofolate + 1-(5'-Phosphoribosyl)-5-amino-4-imidazolecarboxamide <=> Tetrahydrofolate + 1-(5'-Phosphoribosyl)-5-formamido-4-imidazolecarboxamide (R04560, EC 2.1.2.3). Catalysed by phosphoribosylaminoimidazolecarboxamide formyltransferase / IMP cyclohydrolase: DVJ78_15805.
- Folate => Tetrahydrofolate. Tetrahydrofolate + 2 NAD+ <=> Folate + 2 NADH + 2 H+ (R00937, EC 1.5.1.3). Catalysed by dihydrofolate reductase: DVJ78_16415.
- Folate => Tetrahydrofolate. Tetrahydrofolate + 2 NADP+ <=> Folate + 2 NADPH + 2 H+ (R00940, EC 1.5.1.3). Catalysed by dihydrofolate reductase: DVJ78_16415.
- Folate <=> Dihydrofolate. Dihydrofolate + NAD+ <=> Folate + NADH + H+ (R02235, EC 1.5.1.3). Catalysed by dihydrofolate reductase: DVJ78_16415.
- Folate <=> Dihydrofolate. Dihydrofolate + NADP+ <=> Folate + NADPH + H+ (R02236, EC 1.5.1.3). Catalysed by dihydrofolate reductase: DVJ78_16415.

## Modules complete in this genome
- Tetrahydrofolate biosynthesis, GTP => THF (M00126)
- Glycine cleavage system (M00621)
